Organism: Utricularia gibba
Source: MapMan bin assignment (PLAZA 5.0)

Genes assigned to this bin (2):
- unitig_37.g12457
- unitig_46.g18733

MapMan bin: Cellular respiration > glycolysis > cytosolic glycolysis > triose-phosphate isomerase
Identifier: 2.1.1.3
Parent bin: Cellular respiration > glycolysis > cytosolic glycolysis
